Glycogen biosynthesis in Nocardioides panaciterrulae

Class: Glycan biosynthesis. Proteins placed by automatic annotation (unreviewed entries).

Member: glucose-1-phosphate adenylyltransferase (EC 2.7.7.27). Genes: glgC (BJZ21_003225, A0A7Y9E8V5)
  alpha-D-glucose 1-phosphate + ATP + H(+) = ADP-alpha-D-glucose + diphosphate [RHEA:12120]
Member: maltokinase (EC 2.7.1.175). Genes: BJZ21_001383 (A0A7Y9E5I1)
  D-maltose + ATP = alpha-maltose 1-phosphate + ADP + H(+) [RHEA:31915]
Other members. Genes: glgB (BJZ21_001382, A0A7Y9E4X9)
